NAD(+) biosynthesis in Amazona aestiva

Class: Cofactor biosynthesis. Proteins placed by automatic annotation (unreviewed entries).

Sub-pathway: nicotinamide D-ribonucleotide from 5-phospho-alpha-D-ribose 1-diphosphate and nicotinamide
Step 1 of 1: nicotinamide phosphoribosyltransferase (EC 2.4.2.12). Genes: AAES_169574 (A0A0Q3LW66)
  beta-nicotinamide D-ribonucleotide + diphosphate = 5-phospho-alpha-D-ribose 1-diphosphate + nicotinamide + H(+) [RHEA:16149]

Sub-pathway: nicotinate D-ribonucleotide from nicotinate
Step 1 of 1: nicotinate phosphoribosyltransferase (EC 6.3.4.21). Genes: AAES_90557 (A0A0Q3PX46)
  5-phospho-alpha-D-ribose 1-diphosphate + nicotinate + ATP + H2O = nicotinate beta-D-ribonucleotide + ADP + phosphate + diphosphate [RHEA:36163]

Sub-pathway: deamido-NAD(+) from nicotinate D-ribonucleotide
Step 1 of 1: nicotinate-nucleotide adenylyltransferase (EC 2.7.7.18); nicotinamide-nucleotide adenylyltransferase (EC 2.7.7.1). Genes: AAES_140397 (A0A0Q3LZT7), AAES_162168 (A0A0Q3PHT6), AAES_130905 (A0A0Q3T8F2)
  nicotinate beta-D-ribonucleotide + ATP + H(+) = deamido-NAD(+) + diphosphate [RHEA:22860]
  beta-nicotinamide D-ribonucleotide + ATP + H(+) = diphosphate + NAD(+) [RHEA:21360]

Sub-pathway: quinolinate from L-kynurenine
Step 2 of 3: kynureninase (EC 3.7.1.3). Genes: KYNU (AAES_109735, A0A0Q3Q0Q0)
  L-kynurenine + H2O = anthranilate + L-alanine + H(+) [RHEA:16813]
  3-hydroxy-L-kynurenine + H2O = 3-hydroxyanthranilate + L-alanine + H(+) [RHEA:25143]
Step 3 of 3: 3-hydroxyanthranilate 3,4-dioxygenase (EC 1.13.11.6). Genes: HAAO (AAES_90347, A0A0Q3PIG1)
  3-hydroxyanthranilate + O2 = (2Z,4Z)-2-amino-3-carboxymuconate 6-semialdehyde [RHEA:17953]

Not placed at a step:
Member. Genes: AAES_51394 (A0A0Q3Q791)
  Na(+)(in) = Na(+)(out) [RHEA:34963]
  Ca(2+)(in) = Ca(2+)(out) [RHEA:29671]
